Glycolysis / Gluconeogenesis - Streptomyces rochei
KEGG pathway srj00010
Organism: Streptomyces rochei (Prokaryotes > Bacteria > Actinomycetota > Streptomyces)
Derived from the reference map by orthology, which does not show that the pathway is active here.
Class: Metabolism > Carbohydrate metabolism

Glycolysis (Embden-Meyerhof pathway), glucose => pyruvate (module M00001, complete in this genome)
1) alpha-D-Glucose => alpha-D-Glucose 6-phosphate. ATP + alpha-D-Glucose <=> ADP + alpha-D-Glucose 6-phosphate (R01786, EC 2.7.1.2). Catalysed by glucokinase: SRO_1529, SRO_4064, SRO_5334, SRO_6473. Alternatively: Polyphosphate + alpha-D-Glucose <=> Polyphosphate + alpha-D-Glucose 6-phosphate (R02189, EC 2.7.1.63). Catalysed by polyphosphate glucokinase: SRO_2734.
2) alpha-D-Glucose 6-phosphate <=> D-Fructose 6-phosphate (R13199, EC 5.3.1.9). Catalysed by glucose-6-phosphate isomerase: SRO_1277, SRO_5539.
3) D-Fructose 6-phosphate => D-Fructose 1,6-bisphosphate. ATP + D-Fructose 6-phosphate <=> ADP + D-Fructose 1,6-bisphosphate (R00756, EC 2.7.1.11). Catalysed by ATP-dependent phosphofructokinase / diphosphate-dependent phosphofructokinase: SRO_2416, SRO_5341, SRO_6243.
4) D-Fructose 1,6-bisphosphate <=> Glycerone phosphate + D-Glyceraldehyde 3-phosphate (R01068, EC 4.1.2.13). Catalysed by fructose-bisphosphate aldolase, class II: SRO_3477, SRO_6501.
5) Glycerone phosphate <=> D-Glyceraldehyde 3-phosphate. D-Glyceraldehyde 3-phosphate <=> Glycerone phosphate (R01015, EC 5.3.1.1). Catalysed by triosephosphate isomerase (TIM): SRO_5535.
6) D-Glyceraldehyde 3-phosphate <=> 3-Phospho-D-glyceroyl phosphate. D-Glyceraldehyde 3-phosphate + Orthophosphate + NAD+ <=> 3-Phospho-D-glyceroyl phosphate + NADH + H+ (R01061, EC 1.2.1.12). Catalysed by glyceraldehyde 3-phosphate dehydrogenase (phosphorylating): SRO_5533, SRO_6792, SRO_7110.
7) 3-Phospho-D-glyceroyl phosphate <=> 3-Phospho-D-glycerate. ATP + 3-Phospho-D-glycerate <=> ADP + 3-Phospho-D-glyceroyl phosphate (R01512, EC 2.7.2.3). Catalysed by phosphoglycerate kinase: SRO_5534.
8) 3-Phospho-D-glycerate <=> 2-Phospho-D-glycerate. 2-Phospho-D-glycerate <=> 3-Phospho-D-glycerate (R01518, EC 5.4.2.11). Catalysed by 2,3-bisphosphoglycerate-dependent phosphoglycerate mutase: SRO_4009.
9) 2-Phospho-D-glycerate <=> Phosphoenolpyruvate. 2-Phospho-D-glycerate <=> Phosphoenolpyruvate + H2O (R00658, EC 4.2.1.11). Catalysed by enolase 1/2/3: SRO_4381.
10) Phosphoenolpyruvate => Pyruvate. ATP + Pyruvate <=> ADP + Phosphoenolpyruvate (R00200, EC 2.7.1.40). Catalysed by pyruvate kinase: SRO_2419, SRO_5465.

Gluconeogenesis, oxaloacetate => fructose-6P (module M00003, complete in this genome)
1) Oxaloacetate => Phosphoenolpyruvate. GTP + Oxaloacetate <=> GDP + Phosphoenolpyruvate + CO2 (R00431, EC 4.1.1.32). Catalysed by phosphoenolpyruvate carboxykinase (GTP): SRO_2796. Alternatively: ITP + Oxaloacetate <=> IDP + Phosphoenolpyruvate + CO2 (R00726, EC 4.1.1.32). Catalysed by phosphoenolpyruvate carboxykinase (GTP): SRO_2796.
2) Phosphoenolpyruvate <=> 2-Phospho-D-glycerate. Reaction R00658 (SRO_4381), as in step 9 of module M00001.
3) 2-Phospho-D-glycerate <=> 3-Phospho-D-glycerate. Reaction R01518 (SRO_4009), as in step 8 of module M00001.
4) 3-Phospho-D-glycerate <=> 3-Phospho-D-glyceroyl phosphate. Reaction R01512 (SRO_5534), as in step 7 of module M00001.
5) 3-Phospho-D-glyceroyl phosphate <=> D-Glyceraldehyde 3-phosphate. Reaction R01061 (SRO_5533, SRO_6792, SRO_7110), as in step 6 of module M00001.
6) D-Glyceraldehyde 3-phosphate <=> Glycerone phosphate. Reaction R01015 (SRO_5535), as in step 5 of module M00001.
7) Glycerone phosphate + D-Glyceraldehyde 3-phosphate <=> D-Fructose 1,6-bisphosphate. Reaction R01068 (SRO_3477, SRO_6501), as in step 4 of module M00001.
8) D-Fructose 1,6-bisphosphate => D-Fructose 6-phosphate. D-Fructose 1,6-bisphosphate + H2O <=> D-Fructose 6-phosphate + Orthophosphate (R00762, EC 3.1.3.11). Catalysed by fructose-1,6-bisphosphatase II: SRO_2740.

Pyruvate oxidation, pyruvate => acetyl-CoA (module M00307, complete in this genome)
1) Pyruvate + Thiamin diphosphate => 2-(alpha-Hydroxyethyl)thiamine diphosphate. Pyruvate + Thiamin diphosphate <=> 2-(alpha-Hydroxyethyl)thiamine diphosphate + CO2 (R00014, EC 1.2.4.1). Catalysed by pyruvate dehydrogenase E1 component: SRO_5069, SRO_5276.
2) 2-(alpha-Hydroxyethyl)thiamine diphosphate + Enzyme N6-(lipoyl)lysine <=> [Dihydrolipoyllysine-residue acetyltransferase] S-acetyldihydrolipoyllysine + Thiamin diphosphate (R03270, EC 1.2.4.1). Catalysed by pyruvate dehydrogenase E1 component: SRO_5069, SRO_5276.
3) [Dihydrolipoyllysine-residue acetyltransferase] S-acetyldihydrolipoyllysine <=> Acetyl-CoA + Enzyme N6-(dihydrolipoyl)lysine. Acetyl-CoA + Enzyme N6-(dihydrolipoyl)lysine <=> CoA + [Dihydrolipoyllysine-residue acetyltransferase] S-acetyldihydrolipoyllysine (R02569, EC 2.3.1.12). Catalysed by pyruvate dehydrogenase E2 component (dihydrolipoyllysine-residue acetyltransferase): SRO_5278.
Alternative to steps 1-3: Pyruvate => Acetyl-CoA. Pyruvate + CoA + NAD+ <=> Acetyl-CoA + CO2 + NADH + H+ (R00209, EC 1.2.1.104). Catalysed by pyruvate dehydrogenase E1 component: SRO_5069, SRO_5276; dihydrolipoyl dehydrogenase: SRO_1726, SRO_5281; pyruvate dehydrogenase E2 component (dihydrolipoyllysine-residue acetyltransferase): SRO_5278. Alternatively: 2 Reduced ferredoxin + Acetyl-CoA + CO2 + 2 H+ <=> 2 Oxidized ferredoxin + Pyruvate + CoA (R01196, EC 1.2.7.11). Catalysed by 2-oxoglutarate/2-oxoacid ferredoxin oxidoreductase subunit alpha: SRO_3117, SRO_3368; 2-oxoglutarate/2-oxoacid ferredoxin oxidoreductase subunit beta: SRO_3118, SRO_3367.
4) Enzyme N6-(dihydrolipoyl)lysine <=> Enzyme N6-(lipoyl)lysine. Enzyme N6-(dihydrolipoyl)lysine + NAD+ <=> Enzyme N6-(lipoyl)lysine + NADH + H+ (R07618, EC 1.8.1.4). Catalysed by dihydrolipoyl dehydrogenase: SRO_1726, SRO_5281.

Further reactions
alpha-D-Glucose <=> beta-D-Glucose (R01602, EC 5.1.3.3). Catalysed by aldose 1-epimerase: SRO_3479, SRO_5049.
beta-D-Glucose => beta-D-Glucose 6-phosphate. ATP + beta-D-Glucose <=> ADP + beta-D-Glucose 6-phosphate (R01600, EC 2.7.1.2). Catalysed by glucokinase: SRO_1529, SRO_4064, SRO_5334, SRO_6473.
beta-D-Glucose => beta-D-Glucose 6-phosphate. Polyphosphate + beta-D-Glucose <=> Polyphosphate + beta-D-Glucose 6-phosphate (R02187, EC 2.7.1.63). Catalysed by polyphosphate glucokinase: SRO_2734.
alpha-D-Glucose 6-phosphate <=> beta-D-Glucose 6-phosphate (R02739, EC 5.3.1.9). Catalysed by glucose-6-phosphate isomerase: SRO_1277, SRO_5539.
alpha-D-Glucose 6-phosphate <=> beta-D-Fructose 6-phosphate (R02740, EC 5.3.1.9). Catalysed by glucose-6-phosphate isomerase: SRO_1277, SRO_5539.
D-Fructose 6-phosphate <=> D-Fructose 1,6-bisphosphate. Diphosphate + D-Fructose 6-phosphate <=> Orthophosphate + D-Fructose 1,6-bisphosphate (R00764, EC 2.7.1.90). Catalysed by ATP-dependent phosphofructokinase / diphosphate-dependent phosphofructokinase: SRO_2416, SRO_5341, SRO_6243.
Pyruvate <=> Phosphoenolpyruvate. ATP + Pyruvate + Orthophosphate <=> AMP + Phosphoenolpyruvate + Diphosphate (R00206, EC 2.7.9.1). Catalysed by pyruvate, orthophosphate dikinase: SRO_4964.
Acetyl-CoA => Acetate. ATP + Acetate + CoA <=> ADP + Acetyl-CoA + Orthophosphate (R00229, EC 6.2.1.13). Catalysed by acetate---CoA ligase (ADP-forming): SRO_4180.
Acetate => Acetyl-CoA. ATP + Acetate + CoA <=> AMP + Diphosphate + Acetyl-CoA (R00235, EC 6.2.1.1). Catalysed by acetyl-CoA synthetase: SRO_1104, SRO_1639, SRO_3406.
Acetaldehyde <=> Acetate. Acetaldehyde + NAD+ + H2O <=> Acetate + NADH + H+ (R00710, EC 1.2.1.3). Catalysed by aldehyde dehydrogenase (NAD+): SRO_2848, SRO_3341, SRO_5126, SRO_5762.
Acetaldehyde <=> Acetate. Acetaldehyde + NADP+ + H2O <=> Acetate + NADPH + H+ (R00711, EC 1.2.1.-). Catalysed by aldehyde dehydrogenase: SRO_6390.
Ethanol <=> Acetaldehyde. Ethanol + NADP+ <=> Acetaldehyde + NADPH + H+ (R00746, EC 1.1.1.2). Catalysed by alcohol dehydrogenase (NADP+): SRO_2816.
Ethanol <=> Acetaldehyde. Ethanol + NAD+ <=> Acetaldehyde + NADH + H+ (R00754, EC 1.1.1.1). Catalysed by S-(hydroxymethyl)glutathione dehydrogenase / alcohol dehydrogenase: SRO_5146, SRO_5763; alcohol dehydrogenase, propanol-preferring: SRO_4741, SRO_6699.
D-Glucose 1-phosphate <=> alpha-D-Glucose 6-phosphate (R00959, EC 5.4.2.2). Catalysed by phosphoglucomutase: SRO_6814.
D-Glucose => alpha-D-Glucose 6-phosphate. Protein N(pi)-phospho-L-histidine + D-Glucose <=> Protein histidine + alpha-D-Glucose 6-phosphate (R02738, EC 2.7.1.199). Catalysed by sugar PTS system EIIA component: SRO_6100.
Salicin => Salicin 6-phosphate. Protein N(pi)-phospho-L-histidine + Salicin <=> Protein histidine + Salicin 6-phosphate (R04394, EC 2.7.1.-). Catalysed by sugar PTS system EIIA component: SRO_6100.
Salicin 6-phosphate => beta-D-Glucose 6-phosphate. Salicin 6-phosphate + H2O <=> Salicyl alcohol + beta-D-Glucose 6-phosphate (R05134, EC 3.2.1.86). Catalysed by 6-phospho-beta-glucosidase: SRO_1266, SRO_4786.
Arbutin => Arbutin 6-phosphate. Protein N(pi)-phospho-L-histidine + Arbutin <=> Protein histidine + Arbutin 6-phosphate (R05132, EC 2.7.1.-). Catalysed by sugar PTS system EIIA component: SRO_6100.
Arbutin 6-phosphate => beta-D-Glucose 6-phosphate. Arbutin 6-phosphate + H2O <=> Hydroquinone + beta-D-Glucose 6-phosphate (R05133, EC 3.2.1.86). Catalysed by 6-phospho-beta-glucosidase: SRO_1266, SRO_4786.

Modules complete in this genome
Glycolysis, core module involving three-carbon compounds (M00002)
Gluconeogenesis, oxaloacetate => fructose-6P (M00003)
Glycolysis (Embden-Meyerhof pathway), glucose => pyruvate (M00001)
Pyruvate oxidation, pyruvate => acetyl-CoA (M00307)
